Pyruvate metabolism in Archaeoglobus fulgidus DSM 4304
Subsystem of KBase model GCF_000008665.1, a genome-scale metabolic model of Archaeoglobus fulgidus DSM 4304. It holds 7 reactions and 12 genes.
The model file names no subsystems; reactions are grouped by the subsystem or pathway that their identifiers have in BiGG, VMH, KEGG or MetaCyc, so a group may be only a fragment of its pathway.

reaction | equation | compartment | EC | gene rule | PMID
phosphate:oxaloacetate carboxy-lyase (adding phosphate;phosphoenolpyruvate-forming) | Phosphate + Oxaloacetate + H+ <-> H2O + CO2 + Phosphoenolpyruvate | cytosol | 4.1.1.31 | ppcA | -
oxaloacetate carboxy-lyase (pyruvate-forming) | Oxaloacetate + H+ -> CO2 + Pyruvate | cytosol | 1.1.1.38, 1.1.1.40, 4.1.1.112 | AF_RS10485 or (AF_RS10480 and AF_RS10490) | -
ATP:pyruvate,water phosphotransferase | H2O + ATP + Pyruvate -> Phosphate + AMP + Phosphoenolpyruvate + 3 H+ | cytosol | 2.7.9.2 | ppsA | -
Acetyl-CoA:formate C-acetyltransferase | Acetyl-CoA + Formate <-> CoA + Pyruvate | cytosol | 2.3.1.54 | AF_RS07310 or AF_RS07315 | -
Acetyl phosphate phosphohydrolase | H2O + Acetylphosphate -> Phosphate + Acetate + H+ | cytosol | 3.6.1.7 | AF_RS04155 | -
(S)-Malate:NADP+ oxidoreductase(oxaloacetate-decarboxylating) | NADP + L-Malate -> NADPH + CO2 + Pyruvate | cytosol | 1.1.1.40 | AF_RS08690 | -
(R)-S-Lactoylglutathione hydrolase | H2O + (R)-S-Lactoylglutathione -> GSH + H+ + D-Lactate | cytosol | 3.1.2.6 | AF_RS09305 and AF_RS02920 and AF_RS12140 | -

Genes: ppsA, ppcA, AF_RS10485, AF_RS10480, AF_RS10490, AF_RS04155, AF_RS08690, AF_RS09305, AF_RS02920, AF_RS12140, AF_RS07310, AF_RS07315